A KEGG organism pathway
Organism: Roseomonas gilardii (Prokaryotes > Bacteria > Alphaproteobacteria > Roseomonas)
Derived from the reference map by orthology, which does not show that the pathway is active here.

Reactions
UDP-glucose <=> UDP-glucuronate. UDP-glucose + H2O + 2 NAD+ <=> UDP-glucuronate + 2 NADH + 2 H+ (R00286, EC 1.1.1.22). Catalysed by UDPglucose 6-dehydrogenase: RGI145_05535.
Xylitol <=> D-Xylulose. Xylitol + NAD+ <=> D-Xylulose + NADH + H+ (R01896, EC 1.1.1.9). Catalysed by D-xylulose reductase: RGI145_12850.
D-Xylulose <=> D-Xylulose 5-phosphate. ATP + D-Xylulose <=> ADP + D-Xylulose 5-phosphate (R01639, EC 2.7.1.17). Catalysed by xylulokinase: RGI145_05040.
D-Glucose 1-phosphate => UDP-glucose. UTP + D-Glucose 1-phosphate <=> Diphosphate + UDP-glucose (R00289, EC 2.7.7.9). Catalysed by UTP--glucose-1-phosphate uridylyltransferase: RGI145_05540.
D-Fructuronate <=> D-Mannonate. D-Mannonate + NAD+ <=> D-Fructuronate + NADH + H+ (R02454, EC 1.1.1.57). Catalysed by fructuronate reductase: RGI145_05065.
D-Mannonate <=> 2-Dehydro-3-deoxy-D-gluconate. D-Mannonate <=> 2-Dehydro-3-deoxy-D-gluconate + H2O (R05606, EC 4.2.1.8). Catalysed by mannonate dehydratase: RGI145_05060, RGI145_15680.
D-Tagaturonate => D-Altronate. D-Altronate + NAD+ <=> D-Tagaturonate + NADH + H+ (R02555, EC 1.1.1.58). Catalysed by tagaturonate reductase: RGI145_01110.
L-Xylulose <=> L-Lyxose (R01906, EC 5.3.1.-). Catalysed by L-rhamnose isomerase / sugar isomerase: RGI145_15720.
D-Xylonate <=> 2-Dehydro-3-deoxy-D-xylonate. D-Xylonate <=> 2-Dehydro-3-deoxy-D-xylonate + H2O (R02429, EC 4.2.1.82). Catalysed by xylonate dehydratase: RGI145_16285.
2,5-Dioxopentanoate => 2-Oxoglutarate. 2,5-Dioxopentanoate + NADP+ + H2O <=> 2-Oxoglutarate + NADPH + H+ (R00264, EC 1.2.1.26). Catalysed by 2,5-dioxopentanoate dehydrogenase: RGI145_12155.
2-Dehydro-3-deoxy-D-gluconate <=> (4S)-4,6-Dihydroxy-2,5-dioxohexanoate. 2-Dehydro-3-deoxy-D-gluconate + NAD+ <=> (4S)-4,6-Dihydroxy-2,5-dioxohexanoate + NADH + H+ (R01542, EC 1.1.1.127). Catalysed by 2-dehydro-3-deoxy-D-gluconate 5-dehydrogenase: RGI145_13595.
D-Ribulose 5-phosphate <=> D-Xylulose 5-phosphate (R01529, EC 5.1.3.1). Catalysed by ribulose-phosphate 3-epimerase: RGI145_04115.
D-Ribulose <=> D-Ribulose 5-phosphate. ATP + D-Ribulose <=> ADP + D-Ribulose 5-phosphate (R01526, EC 2.7.1.47). Catalysed by D-ribulokinase: RGI145_20395.

Name of this pathway: Pentose and glucuronate interconversions - Roseomonas gilardii
KEGG pathway rgi00040
Class: Metabolism > Carbohydrate metabolism
